Terpenoid backbone biosynthesis in Methanobrevibacter millerae
Subsystem of KBase model GCF_001477655.1, a genome-scale metabolic model of Methanobrevibacter millerae. It holds 11 reactions and 4 genes.
The model file names no subsystems; reactions are grouped by the subsystem or pathway that their identifiers have in BiGG, VMH, KEGG or MetaCyc, so a group may be only a fragment of its pathway.

1. CTP: 2-C-Methyl-D-erythritol 4-phosphate cytidylyltransferase (rxn03907_c0), EC 2.7.7.60
   CTP + 2-C-methyl-D-erythritol4-phosphate <-> PPi + 4--cytidine5-diphospho-2-C-methyl-D-erythritol  (cytosol)
   Genes: SM9_RS03130
   KEGG R05633

2. (R)-Mevalonate:NADP+ oxidoreductase (CoA acylating) (rxn01501_c0), EC 1.1.1.34
   2 NADPH + 2 H+ + HMG-CoA -> 2 NADP + CoA + Mevalonic acid  (cytosol)
   KEGG R02082

3. ATP:(R)-mevalonate 5-phosphotransferase (rxn01607_c0), EC 2.7.1.36
   ATP + Mevalonic acid <-> ADP + H+ + 5-phosphomevalonate  (cytosol)
   Genes: mvk [SM9_RS08005]
   KEGG R02245

4. ATP:(R)-5-phosphomevalonate phosphotransferase (rxn02322_c0), EC 2.7.4.2
   ATP + H+ + 5-phosphomevalonate -> ADP + 5-diphosphomevalonate  (cytosol)
   KEGG R03245

5. ATP:(R)-5-diphosphomevalonate carboxy-lyase (adding ATP; isopentenyl-diphosphate-forming) (rxn00829_c0), EC 4.1.1.33
   ATP + 5-diphosphomevalonate -> ADP + Phosphate + CO2 + Isopentenyldiphosphate  (cytosol)
   KEGG R01121

6. trans,trans-Farnesyl-diphosphate:isopentenyl-diphosphate farnesyltranstransferase (rxn01486_c0), EC 2.5.1.29
   Isopentenyldiphosphate + Farnesyldiphosphate -> PPi + H+ + Geranylgeranyl diphosphate  (cytosol)
   Genes: idsA [SM9_RS07985]
   KEGG R02061

7. Isopentenyl-diphosphate delta3-delta2-isomerase (rxn00830_c0), EC 5.3.3.2
   Isopentenyldiphosphate <-> DMAPP  (cytosol)
   Genes: fni [SM9_RS07995]
   KEGG R01123

8. Dimethylallyl-diphosphate:isopentenyl-diphosphate (rxn01213_c0), EC 2.5.1.1
   Isopentenyldiphosphate + DMAPP -> PPi + H+ + Geranyldiphosphate  (cytosol)
   Genes: idsA [SM9_RS07985]
   KEGG R01658

9. Geranyl-diphosphate:isopentenyl-diphosphate geranyltrans-transferase (rxn01466_c0), EC 2.5.1.10
   Isopentenyldiphosphate + Geranyldiphosphate -> PPi + H+ + Farnesyldiphosphate  (cytosol)
   Genes: idsA [SM9_RS07985]
   KEGG R02003

10. Undecaprenyl diphosphate synthase (rxn09345_c0), EC 2.5.1.31
   8 Isopentenyldiphosphate + Farnesyldiphosphate -> 8 PPi + 8 H+ + Bactoprenyl diphosphate  (cytosol)

11. (2E,6E)-farnesyl-diphosphate:isopentenyl-diphosphate farnesyltranstransferase (adding 3 isopentenyl units) (rxn13477_c0), EC 2.5.1.83
   3 Isopentenyldiphosphate + Farnesyldiphosphate -> 3 PPi + 3 H+ + all-trans-Hexaprenyl diphosphate  (cytosol)
   KEGG R09245